TCA cycle in Methylophaga nitratireducenticrescens JAM1

Genome GCF_000260985.4 (Gammaproteobacteria); 13 of 16 orthologous groups present.

- GltA, Citrate synthase (COG0372; EC 2.3.3.16): Q7A_RS12450 (WP_014707966.1, 391 aa)
  oxaloacetate + acetyl-CoA + H2O = citrate + CoA + H(+)
- AcnB, Aconitase B (COG1049; EC 4.2.1.3): Q7A_RS10100 (WP_014707257.1, 845 aa)
  citrate = D-threo-isocitrate
- Icd, Isocitrate dehydrogenase (COG0538; EC 1.1.1.42): Q7A_RS15295 (WP_014707251.1, 54 aa)
  D-threo-isocitrate + NADP(+) = 2-oxoglutarate + CO2 + NADPH
- IcdM, Isocitrate dehydrogenase (COG2838; EC 1.1.1.42): Q7A_RS01245 (WP_014705499.1, 739 aa)
  D-threo-isocitrate + NADP(+) = 2-oxoglutarate + CO2 + NADPH
- LeuB, Isocitrate dehydrogenase (COG0473; EC 1.1.1.42): Q7A_RS10730 (WP_014707382.1, 356 aa)
  D-threo-isocitrate + NADP(+) = 2-oxoglutarate + CO2 + NADPH
- SucD, Succinyl-CoA synthetase, alpha subunit (COG0074; EC 6.2.1.5): Q7A_RS06585 (WP_014706555.1, 290 aa)
  succinate + ATP + CoA = succinyl-CoA + ADP + phosphate
- SucC, Succinyl-CoA synthetase, beta subunit (COG0045; EC 6.2.1.5): Q7A_RS06580 (WP_014706554.1, 387 aa)
  succinate + ATP + CoA = succinyl-CoA + ADP + phosphate
- SdhA, Succinate dehydrogenase, flavoprotein subunit (COG1053; EC 1.3.5.1): Q7A_RS07615 (WP_014706759.1, 646 aa)
  a quinone + succinate = fumarate + a quinol
- SdhB/FrdB, Succinate dehydrogenase, Fe-S protein subunit (COG0479; EC 1.3.5.1): Q7A_RS07620 (WP_014706760.1, 241 aa)
  a quinone + succinate = fumarate + a quinol
- TtdA, Fumarate hydratase class I, N-terminal domain (COG1951; EC 4.2.1.2): Q7A_RS11010 (WP_014707433.1, 509 aa)
  (S)-malate = fumarate + H2O
- FumA, Fumarate hydratase class I, C-terminal domain (COG1838; EC 4.2.1.2): Q7A_RS11010 (WP_014707433.1, 509 aa)
  (S)-malate = fumarate + H2O
- FumC, Fumarase hydratase, class II (COG0114; EC 4.2.1.2): Q7A_RS08535 (WP_014706948.1, 444 aa)
  (S)-malate = fumarate + H2O
- Mdh, Malate dehydrogenase (COG0039; EC 1.1.1.37): Q7A_RS00445 (WP_202971543.1, 315 aa)
  (S)-malate + NAD(+) = oxaloacetate + NADH + H(+)
Not found in this genome: AcnA (COG1048), SucA (COG0567), AllD (COG2055)
